A KEGG organism pathway
Organism: Vagococcus penaei (Prokaryotes > Bacteria > Bacilli > Vagococcus)
The steps and any description are KEGG's general ones. This genome's genes are matched to them by orthology.

Reactions:
* Benzoyl phosphate => Benzoate. Benzoyl phosphate + H2O <=> Benzoate + Orthophosphate (R01421, EC 3.6.1.7). Catalysed by acylphosphatase: BW732_11265.
* 3-Hydroxy-5-oxohexanoate => 3-Hydroxy-5-oxohexanoyl-CoA. 3-Hydroxy-5-oxohexanoate + Acetyl-CoA <=> 3-Hydroxy-5-oxohexanoyl-CoA + Acetate (R07832, EC 2.8.3.8). Catalysed by acetate CoA/acetoacetate CoA-transferase alpha subunit: BW732_04690; acetate CoA/acetoacetate CoA-transferase beta subunit: BW732_04685.

This pathway is Aminobenzoate degradation - Vagococcus penaei.
KEGG pathway vpi00627
Class: Metabolism > Xenobiotics biodegradation and metabolism
